N-acetylmuramate degradation in Vibrio ruber DSM 16370

Class: Amino-sugar metabolism. Proteins placed by automatic annotation (unreviewed entries).

Member: N-acetylmuramic acid 6-phosphate etherase (EC 4.2.1.126). Genes: murQ (VR7878_00514, A0A1R4LB93)
  N-acetyl-D-muramate 6-phosphate + H2O = N-acetyl-D-glucosamine 6-phosphate + (R)-lactate [RHEA:26410]
